# Aminobenzoate degradation - Legionella longbeachae
KEGG pathway llo00627
Organism: Legionella longbeachae (Prokaryotes > Bacteria > other Gammaproteobacteria > Legionella)
The steps and any description are KEGG's general ones. This genome's genes are matched to them by orthology.
Class: Metabolism > Xenobiotics biodegradation and metabolism

Reactions
* Benzoyl phosphate => Benzoate. Benzoyl phosphate + H2O <=> Benzoate + Orthophosphate (R01421, EC 3.6.1.7). Catalysed by acylphosphatase: yccX (LLO_1028).
* Phenol => 4-Hydroxybenzoate. 4-Hydroxybenzoate <=> Phenol + CO2 (R01238, EC 4.1.1.61). Catalysed by flavin prenyltransferase: ubiX (LLO_3128).
* Benzamide => Benzoate. Benzamide + H2O <=> Benzoate + Ammonia (R05590, EC 3.5.1.4). Catalysed by amidase: LLO_1667, LLO_1671.
